XMP biosynthesis via de novo pathway in Blastopirellula retiformator

Class: Purine metabolism. Proteins placed by automatic annotation (unreviewed entries).

Sub-pathway: XMP from IMP
Step 1 of 1: IMP dehydrogenase (EC 1.1.1.205). Genes: guaB (Enr8_34640, A0A5C5V1C7)
  IMP + NAD(+) + H2O = XMP + NADH + H(+) [RHEA:11708]
